# Cell cycle organisation > cell cycle control > regulation > MuvB/DREAM regulatory complexes

Organism: Sequoiadendron giganteum
Source: MapMan bin assignment (PLAZA 5.0)

Cell cycle organisation > cell cycle control > regulation > MuvB/DREAM regulatory complexes > component ALY (2):
SEGI_08316, SEGI_19118

Cell cycle organisation > cell cycle control > regulation > MuvB/DREAM regulatory complexes > component LIN52-like (2):
SEGI_28645, SEGI_41193

Cell cycle organisation > cell cycle control > regulation > MuvB/DREAM regulatory complexes > component TCX5/6 (1):
SEGI_14914

Cell cycle organisation > cell cycle control > regulation > MuvB/DREAM regulatory complexes > E2F-DP dimer (7):
SEGI_19642, SEGI_10652, SEGI_09093, SEGI_14534, SEGI_21870, SEGI_06640, SEGI_10860

Identifier: 13.1.2.1
Parent bin: Cell cycle organisation > cell cycle control > regulation
Child terms with annotated genes: Cell cycle organisation > cell cycle control > regulation > MuvB/DREAM regulatory complexes > component ALY (2); Cell cycle organisation > cell cycle control > regulation > MuvB/DREAM regulatory complexes > component LIN52-like (2); Cell cycle organisation > cell cycle control > regulation > MuvB/DREAM regulatory complexes > component TCX5/6 (1); Cell cycle organisation > cell cycle control > regulation > MuvB/DREAM regulatory complexes > E2F-DP dimer (7)
